# Secondary metabolism > terpenoids > methylerythritol phosphate (MEP) pathway > 4-hydroxy-3-methylbut-2-enyl diphosphate synthase

Organism: Quercus lobata
Source: MapMan bin assignment (PLAZA 5.0)

Genes assigned to this bin (1):
- HDS (4-hydroxy-3-methylbut-2-enyl diphosphate synthase)

Identifier: 9.1.2.7
Parent bin: Secondary metabolism > terpenoids > methylerythritol phosphate (MEP) pathway
